One subsystem of AGORA2 Desulfovibrio sp 3 1 syn3, a genome-scale metabolic model of Desulfovibrio sp 3 1 syn3, version 2.01: 5 reactions and 4 genes.

1. Propanoate:CoA ligase (AMP-forming) irreversible
   ATP + H+ + Propionate -> Propinol adenylate + Diphosphate  (cytosol)
   Genes: 457398.5.peg.2656

2. Propinol Adenylate:Coa Ligase (AMP-Forming) Ec:6.2.1.17 Ec:6.2.1.1
   Propinol adenylate + CoA <-> AMP + H+ + Propanoyl-CoA  (cytosol)
   Genes: 457398.5.peg.2656

3. ATP:(R)-Glycerate 3-Phosphotransferase Ec:2.7.1.31
   ATP + D-glycerate -> 3-Phospho-D-glycerate + ADP + H+  (cytosol)
   Genes: 457398.5.peg.1528 or 457398.5.peg.212

4. Isocitrate:NADP+ Oxidoreductase (Decarboxylating) Ec:1.1.1.42
   Isocitrate + NADP+ <-> oxalatosuccinate(3-) + H+ + NADPH  (cytosol)
   Genes: 457398.5.peg.780

5. Oxalosuccinate:NADP+ Oxidoreductase (Decarboxylating) Ec:1.1.1.42
   oxalatosuccinate(3-) + H+ -> 2-Oxoglutarate + CO2  (cytosol)
   Genes: 457398.5.peg.780

Genes: 457398.5.peg.780, 457398.5.peg.2656, 457398.5.peg.1528, 457398.5.peg.212

Subsystem: Unassigned